Phytohormone action > auxin > biosynthesis > indole-3-pyruvic acid (IPyA) pathway
Solanum tuberosum, MapMan bin assignment (PLAZA 5.0)

Identifier: 11.2.1.1
Parent bin: Phytohormone action > auxin > biosynthesis
Child terms with annotated genes: Phytohormone action > auxin > biosynthesis > indole-3-pyruvic acid (IPyA) pathway > tryptophan aminotransferase (8); Phytohormone action > auxin > biosynthesis > indole-3-pyruvic acid (IPyA) pathway > flavin-dependent monooxygenase (YUCCA) (14)

Phytohormone action > auxin > biosynthesis > indole-3-pyruvic acid (IPyA) pathway > tryptophan aminotransferase (8):
LOC102588233 LOC102589167 LOC102592266 LOC102592610 LOC102603358 PGSC0003DMG400018931 PGSC0003DMG400029970 PGSC0003DMG400046885

Phytohormone action > auxin > biosynthesis > indole-3-pyruvic acid (IPyA) pathway > flavin-dependent monooxygenase (YUCCA) (14):
- LOC102582086 (probable indole-3-pyruvate monooxygenase YUCCA5)
- PGSC0003DMG400042349
- LOC102580524 (probable indole-3-pyruvate monooxygenase YUCCA5)
- LOC107062167 (probable indole-3-pyruvate monooxygenase YUCCA10)
- PGSC0003DMG400035331
- PGSC0003DMG400026087
- LOC102590029 (indole-3-pyruvate monooxygenase YUCCA6)
- PGSC0003DMG400037625
- PGSC0003DMG400046578
- LOC102584151 (probable indole-3-pyruvate monooxygenase YUCCA8)
- PGSC0003DMG400039755
- LOC107063205 (probable indole-3-pyruvate monooxygenase YUCCA10)
- PGSC0003DMG400011572
- LOC102581759 (probable indole-3-pyruvate monooxygenase YUCCA7)
